Ascorbate and aldarate metabolism - Paenibacillus tritici
KEGG pathway ptri00053
Organism: Paenibacillus tritici (Prokaryotes > Bacteria > Bacilli > Paenibacillus)
Derived from the reference map by orthology, which does not show that the pathway is active here.
Class: Metabolism > Carbohydrate metabolism

Reactions:
* UDP-glucose => UDP-glucuronate. UDP-glucose + H2O + 2 NAD+ <=> UDP-glucuronate + 2 NADH + 2 H+ (R00286, EC 1.1.1.22). Catalysed by UDPglucose 6-dehydrogenase: KDC22_04890.
* beta-D-Glucuronoside => D-Glucuronate. H2O + beta-D-Glucuronoside <=> D-Glucuronate + Alcohol (R01478, EC 3.2.1.31). Catalysed by beta-glucuronidase: uidA (KDC22_12280).
* L-Ribulose 5-phosphate <=> D-Xylulose 5-phosphate (R05850, EC 5.1.3.4). Catalysed by L-ribulose-5-phosphate 4-epimerase: KDC22_32250.
* D-Glucuronolactone <=> D-Glucarate. D-Glucuronolactone + NAD+ + 2 H2O <=> D-Glucarate + NADH + H+ (R02957, EC 1.2.1.3). Catalysed by aldehyde dehydrogenase (NAD+): KDC22_31495.
* 2,5-Dioxopentanoate <=> 2-Oxoglutarate. 2,5-Dioxopentanoate + NADP+ + H2O <=> 2-Oxoglutarate + NADPH + H+ (R00264, EC 1.2.1.3). Catalysed by aldehyde dehydrogenase (NAD+): KDC22_31495.
